# Nucleotide metabolism > purines > phosphotransfers > guanylate kinase

Organism: Solanum tuberosum
Source: MapMan bin assignment (PLAZA 5.0)

Genes assigned to this bin (3):
- LOC102585496 (guanylate kinase 2-like)
- PGSC0003DMG400035738
- LOC102599782 (guanylate kinase 2-like)

Identifier: 6.1.4.2
Parent bin: Nucleotide metabolism > purines > phosphotransfers
